GDP-alpha-D-mannose biosynthesis in Plasmodium yoelii 17X

Class: Nucleotide-sugar biosynthesis. Proteins placed by automatic annotation (unreviewed entries).

Sub-pathway: alpha-D-mannose 1-phosphate from D-fructose 6-phosphate
Step 2 of 2: phosphomannomutase (EC 5.4.2.8). Genes: YYC_02174 (V7PPZ7)
  alpha-D-mannose 1-phosphate = D-mannose 6-phosphate [RHEA:11140]

Not placed at a step:
Other members. Genes: YYC_00924 (V7PS77)
